One carbon pool by folate in Caldicellulosiruptor hydrothermalis (strain DSM 18901 / VKM B-2411 / 108)
Subsystem of Path2Models BMID000000140474, a genome-scale metabolic model of Caldicellulosiruptor hydrothermalis (strain DSM 18901 / VKM B-2411 / 108). It holds 22 reactions and 21 genes.
The model assigns no subsystems; reactions are grouped by the KEGG pathway of their KEGG reaction, so a group may be only a fragment of its pathway. Arrows are two-way because the pipeline did not curate directions.

- H(+) + (6R)-5,10-methylenetetrahydrofolate + dUMP + NADPH <=> dTMP + NADP(+) + (6S)-5,6,7,8-tetrahydrofolate in the intracellular. 5,10-methylenetetrahydrofolate,NADPH:dUMP C-methyltransferase (EC 2.1.1.148), encoded by Calhy_0712 or MetaCyc_GHA8_729_MONOMER.
- (6R)-5,10-methylenetetrahydrofolate + dUMP <=> dTMP + dihydrofolate(2-) in the intracellular. 5,10-Methylenetetrahydrofolate:dUMP C-methyltransferase (EC 2.1.1.45), no gene assigned.
- H(+) + dihydrofolate(2-) + NADPH <=> NADP(+) + (6S)-5,6,7,8-tetrahydrofolate in the intracellular. 5,6,7,8-tetrahydrofolate:NADP+ oxidoreductase (EC 1.5.1.3), encoded by MetaCyc_GHA8_1622_MONOMER.
- (6R)-5,10-methylenetetrahydrofolate + NADP(+) <=> (6R)-5,10-methenyltetrahydrofolate + NADPH in the intracellular. 5,10-methylenetetrahydrofolate:NADP+ oxidoreductase (EC 1.5.1.5), encoded by Calhy_1748 or MetaCyc_GHA8_1794_MONOMER.
- H2O + N(1)-(5-phospho-D-ribosyl)glycinamide(1-) + (6R)-5,10-methenyltetrahydrofolate <=> 2 H(+) + N(2)-formyl-N(1)-(5-phospho-D-ribosyl)glycinamide(2-) + (6S)-5,6,7,8-tetrahydrofolate in the intracellular. R04326 (EC 2.1.2.2), encoded by Calhy_1290.
- H(+) + N(2)-formyl-N(1)-(5-phospho-D-ribosyl)glycinamide(2-) + (6S)-5,6,7,8-tetrahydrofolate <=> 10-formyltetrahydrofolate(2-) + N(1)-(5-phospho-D-ribosyl)glycinamide(1-) in the intracellular. 10-Formyltetrahydrofolate:5'-phosphoribosylglycinamide formyltransferase (EC 2.1.2.2), encoded by Calhy_1290 or Calhy_0555 or Calhy_1291 or MetaCyc_GHA8_1334_MONOMER.
- 10-formyltetrahydrofolate(2-) + 5-amino-1-(5-phospho-D-ribosyl)imidazole-4-carboxamide(2-) <=> 5-formamido-1-(5-phospho-D-ribosyl)imidazole-4-carboxamide(2-) + (6S)-5,6,7,8-tetrahydrofolate in the intracellular. 10-Formyltetrahydrofolate:5'-phosphoribosyl-5-amino-4-imidazolecarboxamide formyltransferase (EC 2.1.2.3), encoded by Calhy_1291 or Calhy_0555 or Calhy_1290 or MetaCyc_GHA8_1335_MONOMER.
- (6R)-5,10-methylenetetrahydrofolate + H2O + glycine <=> L-serine + (6S)-5,6,7,8-tetrahydrofolate in the intracellular. 5,10-Methylenetetrahydrofolate:glycine hydroxymethyltransferase (EC 2.1.2.1), encoded by Calhy_1676 or MetaCyc_GHA8_1720_MONOMER.
- L-methionine zwitterion + (6S)-5,6,7,8-tetrahydrofolate <=> homocysteine zwitterion + 5-methyltetrahydrofolate(2-) in the intracellular. 5-Methyltetrahydrofolate:L-homocysteine S-methyltransferase (EC 2.1.1.13, 2.1.1.14), encoded by Calhy_1941 or Calhy_2298 or Calhy_0286 or Calhy_2297.
- 2 H(+) + 2 reduced ferredoxin + (6R)-5,10-methylenetetrahydrofolate <=> 2 oxidized ferredoxin + 5-methyltetrahydrofolate(2-) in the intracellular. 5-methyltetrahydrofolate:ferredoxin oxidoreductase (EC 1.5.7.1), no gene assigned.
- H(+) + 5-methyltetrahydrofolate(2-) + dimethyl sulfide <=> trimethylsulfonium + (6S)-5,6,7,8-tetrahydrofolate in the intracellular. Trimethylsulfonium:tetrahydrofolate N-methyltransferase (EC 2.1.1.19), no gene assigned.
- (6S)-5,6,7,8-tetrahydrofolate + N-formylmethionyl-tRNA(fMet) <=> 10-formyltetrahydrofolate(2-) + Met-tRNA(Met) in the intracellular. 10-Formyltetrahydrofolate:L-methionyl-tRNA N-formyltransferase (EC 2.1.2.9), encoded by Calhy_1696.
- H2O + (6R)-5,10-methenyltetrahydrofolate <=> H(+) + 10-formyltetrahydrofolate(2-) in the intracellular. 5,10-Methenyltetrahydrofolate 5-hydrolase (decyclizing) (EC 3.5.4.9, 6.3.4.3), encoded by Calhy_1748 or MetaCyc_GHA8_1794_MONOMER.
- ATP + formate + (6S)-5,6,7,8-tetrahydrofolate <=> 10-formyltetrahydrofolate(2-) + ADP + phosphate in the intracellular. Formate:tetrahydrofolate ligase (ADP-forming) (EC 3.5.4.9, 6.3.4.3), encoded by Calhy_0555 or Calhy_1290 or Calhy_1291 or MetaCyc_GHA8_568_MONOMER.
- H2O + 10-formyltetrahydrofolate(2-) <=> H(+) + formate + (6S)-5,6,7,8-tetrahydrofolate in the intracellular. 10-Formyltetrahydrofolate amidohydrolase (EC 3.5.1.10), no gene assigned.
- D-alanine zwitterion + (6R)-5,10-methylenetetrahydrofolate + H2O <=> 2-methylserine zwitterion + (6S)-5,6,7,8-tetrahydrofolate in the intracellular. 5,10-Methylenetetrahydrofolate:D-alanine 2-hydroxymethyltransferase (EC 2.1.2.7), encoded by Calhy_1676.
- NH4(+) + dihydrolipoylprotein + (6R)-5,10-methylenetetrahydrofolate <=> (6S)-5,6,7,8-tetrahydrofolate + S(8)-aminomethyldihydrolipoylprotein in the intracellular. S-aminomethyldihydrolipoylprotein:(6S)-tetrahydrofolate aminomethyltransferase (ammonia-forming) (EC 2.1.2.10), encoded by Calhy_1676.
- glycine + 5-formimidoyltetrahydrofolate(2-) <=> N-formimidoylglycine zwitterion + (6S)-5,6,7,8-tetrahydrofolate in the intracellular. 5-Formiminotetrahydrofolate:glycine N-formiminotransferase (EC 2.1.2.4), encoded by MetaCyc_GHA8_1627_MONOMER.
- H(+) + NADH(2-) + (6R)-5,10-methylenetetrahydrofolate <=> 5-methyltetrahydrofolate(2-) + NAD(+) in the intracellular. 5-methyltetrahydrofolate:NAD+ oxidoreductase (EC 1.5.1.20), encoded by MetaCyc_GHA8_2359_MONOMER.
- (6R)-5,10-methylenetetrahydrofolate + NAD(+) <=> NADH(2-) + (6R)-5,10-methenyltetrahydrofolate in the intracellular. 5,10-methylenetetrahydrofolate:NAD+ oxidoreductase (EC 1.5.1.15, 1.5.1.5), encoded by Calhy_1748 or MetaCyc_GHA8_1794_MONOMER.
- H(+) + ATP + 5-Formyltetrahydrofolate <=> H(+) + (6R)-5,10-methenyltetrahydrofolate + ADP + phosphate in the intracellular. 5-Formyltetrahydrofolate cyclo-ligase (ADP-forming) (EC 6.3.3.2), encoded by Calhy_1466.
- 2 H(+) + 5-formimidoyltetrahydrofolate(2-) <=> NH4(+) + (6R)-5,10-methenyltetrahydrofolate in the intracellular. 5-Formiminotetrahydrofolate ammonia-lyase (cyclizing) (EC 4.3.1.4), no gene assigned.

Genes: Calhy_1290, Calhy_0555, Calhy_1291, MetaCyc_GHA8_1334_MONOMER, MetaCyc_GHA8_1335_MONOMER, Calhy_0712, MetaCyc_GHA8_729_MONOMER, Calhy_1676, MetaCyc_GHA8_1720_MONOMER, Calhy_1941, Calhy_2298, Calhy_0286, Calhy_2297, Calhy_1748, MetaCyc_GHA8_1794_MONOMER, Calhy_1466, Calhy_1696, MetaCyc_GHA8_568_MONOMER, MetaCyc_GHA8_2359_MONOMER, MetaCyc_GHA8_1622_MONOMER, MetaCyc_GHA8_1627_MONOMER